Cysteine Metabolism in Acholeplasma palmae J233
Subsystem of EMBL GEMs Acholeplasma palmae J233, a genome-scale metabolic model of Acholeplasma palmae J233. It holds 3 reactions and 3 genes.
The model file names no subsystems; reactions are grouped by the subsystem or pathway that their identifiers have in BiGG, VMH, KEGG or MetaCyc, so a group may be only a fragment of its pathway.

reaction | equation | compartment | EC | gene rule | PMID
3',5'-bisphosphate nucleotidase | H2O + Adenosine 3',5'-bisphosphate → AMP + Phosphate | cytosol | 3.1.3.7 | WP_026659755.1 | -
Sulfate adenyltransferase | ATP + GTP + H2O + Sulfate → Adenosine 5'-phosphosulfate + GDP + Phosphate + Diphosphate | cytosol | 2.7.7.4 | WP_030003721.1 | -
Adenylyl-sulfate kinase | Adenosine 5'-phosphosulfate + ATP → ADP + H+ + 3'-Phosphoadenylyl sulfate | cytosol | 2.7.1.25 | WP_026657290.1 | -